MapMan bin: Nutrient uptake > sulfur assimilation
Species: Populus trichocarpa
Database: MapMan bin assignment (PLAZA 5.0)
Identifier: 25.2
Parent bin: Nutrient uptake
Child terms with annotated genes: Nutrient uptake > sulfur assimilation > sulfate assimilation (12); Nutrient uptake > sulfur assimilation > sulfite detoxification (1)

Nutrient uptake > sulfur assimilation > sulfate assimilation (12):
LOC7467371, LOC7465080, LOC18097384, LOC7485748, LOC7473435, LOC7469638, LOC7493954, LOC7462058, LOC127905209, LOC7474815, LOC7490658, LOC7474170

Nutrient uptake > sulfur assimilation > sulfite detoxification (1):
LOC7495781
